Organism: Homo sapiens
Evidence: text mining, prediction, high-throughput screens or automatic expansion of pathway diagrams; not curated as such by hand

Text-mined or predicted regulation:
- Transcription factors without a cited paper, each regulates transcription of [this gene product]: BRCA1, ZBTB33 [ENCODE-proximal]; CEBPA, E2F4, STAT1, TFAP2C [PAZAR, DoRothEA confidence D]

Target: FGFR1OP2
Identifier: Q9NVK5
Protein name: FGFR1 oncogene partner 2